One subsystem of Gut microbiome atlas model msp_1508, a genome-scale metabolic model of unclassified Ruminococcaceae (metagenomic species pangenome msp_1508): 7 reactions.
The model file names no subsystems; reactions are grouped by the subsystem or pathway that their identifiers have in BiGG, VMH, KEGG or MetaCyc, so a group may be only a fragment of its pathway.

1. 5,10-methylenetetrahydrofolate:NADP+ oxidoreductase, EC 1.5.1.5
   NADP + 5-10-Methylenetetrahydrofolate ⇌ NADPH + 5-10-Methenyltetrahydrofolate  (cytosol)

2. 5,10-Methenyltetrahydrofolate 5-hydrolase(decyclizing), EC 3.5.4.9, 6.3.4.3
   H2O + 5-10-Methenyltetrahydrofolate ⇌ H+ + 10-Formyltetrahydrofolate  (cytosol)

3. 10-Formyltetrahydrofolate:L-methionyl-tRNA N-formyltransferase, EC 2.1.2.9
   10-Formyltetrahydrofolate + L-Methionyl-tRNA → H+ + Tetrahydrofolate + N-Formylmethionyl-tRNA  (cytosol)

4. 5,6,7,8-Tetrahydrofolate:NAD+ oxidoreductase, EC 1.5.1.3
   2 NAD + Tetrahydrofolate ⇌ 2 NADH + 2 H+ + Folate  (cytosol)

5. rxn03005, EC 2.1.2.2
   H2O + 5-10-Methenyltetrahydrofolate + GAR → 2 H+ + Tetrahydrofolate + N-Formyl-GAR  (cytosol)

6. 5-Formyltetrahydrofolate cyclo-ligase (ADP-forming), EC 6.3.3.2
   ATP + 5-Formyltetrahydrofolate → ADP + Phosphate + 5-10-Methenyltetrahydrofolate  (cytosol)

7. 5-methyltetrahydrofolate:NAD+ oxidoreductase, EC 1.5.1.20
   NADH + H+ + 5-10-Methylenetetrahydrofolate → NAD + 5-Methyltetrahydrofolate  (cytosol)

Subsystem: One carbon pool by folate